# Histidine Biosynthesis (SMP0644371)

Organism: Campylobacter gracilis RM3268
Category: Metabolite Pathway / Metabolic
Propagated by homology from SMP0000830

## Summary
Histidine biosynthesis starts with a product of PRPP biosynthesis pathway, phosphoribosyl pyrophosphate which interacts with a hydrogen ion through an ATP phosphoribosyltransferase resulting in an pyrophosphate and a phosphoribosyl-ATP. The phosphoribosyl-ATP interacts with water through a phosphoribosyl-AMP cyclohydrolase / phosphoribosyl-ATP pyrophosphatase resulting in the release of pyrophosphate, hydrogen ion and a phosphoribosyl-AMP. The same enzyme proceeds to interact with phosphoribosyl-AMP and water resulting in a 1-(5'-Phosphoribosyl)-5-amino-4-imidazolecarboxamide. The product is then isomerized by a N-(5'-phospho-L-ribosyl-formimino)-5-amino-1-(5'-phosphoribosyl)-4-imidazolecarboxamide isomerase resulting in a PhosphoribosylformiminoAICAR-phosphate, which reacts with L-glutamine through an imidazole glycerol phosphate synthase resulting in a L-glutamic acid, hydrogen ion, 5-aminoimidazole-4-carboxamide and a D-erythro-imidazole-glycerol-phosphate. D-erythro-imidazole-glycerol-phosphate reacts with a imidazoleglycerol-phosphate dehydratase / histidinol-phosphatase, dehydrating the compound and resulting in a imidazole acetol-phosphate. Next, imidazole acetol-phosphate reacts with L-glutamic acid through a histidinol-phosphate aminotransferase, releasing oxoglutaric acid and L-histidinol-phosphate. The latter compound interacts with water and a imidazoleglycerol-phosphate dehydratase / histidinol-phosphatase resulting in L-histidinol and phosphate. L-histidinol interacts with a NAD-driven histidinol dehydrogenase resulting in a Histidinal. Histidinal in turn reacts with water in a NAD driven histidinal dehydrogenase resulting in L-Histidine. L-Histidine then represses ATP phosphoribosyltransferase, regulation its own biosynthesis.

## Proteins
ATP phosphoribosyltransferase; Histidine biosynthesis bifunctional protein hisIE; Imidazole glycerol phosphate synthase subunit hisH; Imidazole glycerol phosphate synthase subunit hisF; Histidinol dehydrogenase

## Genes in the diagram
hisE, hisD

## Compounds and other labels in the diagram
1-(5'-Phosphoribosyl)-5-amino-4-imidazolecarboxamide; 5-Aminoimidazole-4-carboxamide; D-Erythro-imidazole-glycerol-phosphate; Histidinal; Hydrogen Ion; Imidazole acetol-phosphate; L-Glutamic acid; L-Glutamine; L-Histidine; L-Histidinol; L-histidinol-phosphate; NAD; NADH; NAD  H+; Oxoglutaric acid; Phosphate; Phosphoribosyl-AMP; Phosphoribosyl-ATP; PhosphoribosylformiminoAICAR-phosphate; Phosphoribosyl pyrophosphate; Pyrophosphate; Water

## Reactions among these elements
1. Phosphoribosyl pyrophosphate + Hydrogen Ion => Pyrophosphate + Phosphoribosyl-ATP; enzyme: ATP phosphoribosyltransferase